Starch and sucrose metabolism in Brucella abortus (strain 2308)
Subsystem of Path2Models BMID000000141709, a genome-scale metabolic model of Brucella abortus (strain 2308). It holds 9 reactions and 12 genes.
The model assigns no subsystems; reactions are grouped by the KEGG pathway of their KEGG reaction, so a group may be only a fragment of its pathway. Arrows are two-way because the pipeline did not curate directions.

1. alpha-D-Glucose 6-phosphate ketol-isomerase (MNXR35757_i), EC 5.3.1.9
   beta-D-fructofuranose 6-phosphate(2-) ⇌ alpha-D-glucose 6-phosphate(2-)  (intracellular)
   Genes: BAB1_0316 or MetaCyc_GJOQ_323_MONOMER
   KEGG R02740

2. alpha-D-Glucose 1-phosphate 1,6-phosphomutase (MNXR34277_i), EC 5.4.2.10, 5.4.2.2, 5.4.2.5, 5.4.2.6, 5.4.2.8
   alpha-D-glucose 6-phosphate(2-) ⇌ alpha-D-glucose 1-phosphate(2-)  (intracellular)
   Genes: BAB1_0055 or MetaCyc_GJOQ_57_MONOMER
   KEGG R00959

3. UTP:alpha-D-glucose-1-phosphate uridylyltransferase (MNXR37123_i), EC 2.7.7.9
   H(+) + diphosphate(3-) + UDP-D-glucose(2-) ⇌ H(+) + UTP (3-) + alpha-D-glucose 1-phosphate(2-)  (intracellular)
   Genes: BAB2_0070 or MetaCyc_GJOQ_2313_MONOMER
   KEGG R00289

4. UDP-glucose glucophosphohydrolase (MNXR39729_i), EC 3.6.1.45, 3.6.1.8, 3.6.1.9
   H2O + UDP-D-glucose(2-) ⇌ 2 H(+) + UMP(2-) + alpha-D-glucose 1-phosphate(2-)  (intracellular)
   Genes: BAB1_1089
   KEGG R00287

5. ATP:alpha-D-glucose 6-phosphotransferase (MNXR14890_i), EC 2.7.1.1, 2.7.1.2
   H(+) + alpha-D-glucose 6-phosphate(2-) + ADP ⇌ ATP + alpha-D-glucose  (intracellular)
   Genes: BAB2_1010
   KEGG R01786

6. alpha-D-Glucose 6-phosphate phosphohydrolase (MNXR14892_i), EC 3.1.3.9
   H2O + alpha-D-glucose 6-phosphate(2-) ⇌ phosphate + alpha-D-glucose  (intracellular)
   Genes: BAB2_1010
   KEGG R01788

7. UDP-glucose:NAD+ 6-oxidoreductase (MNXR24865_i), EC 1.1.1.22
   H2O + UDP-D-glucose(2-) + 2 NAD(+) ⇌ 3 H(+) + 2 NADH(2-) + UDP-alpha-D-glucuronate(3-)  (intracellular)
   Genes: BAB2_0692 or MetaCyc_GJOQ_2944_MONOMER
   KEGG R00286

8. ATP:D-fructose 6-phosphotransferase (MNXR35952_i), EC 2.7.1.1, 2.7.1.4
   H(+) + ADP + beta-D-fructofuranose 6-phosphate(2-) ⇌ beta-D-fructofuranose + ATP  (intracellular)
   Genes: BAB1_0112 or MetaCyc_GJOQ_114_MONOMER
   KEGG R00760, R00867

9. beta-D-Glucose 1-phosphate 1,6-phosphomutase (MNXR6562_i), EC 5.4.2.6
   beta-D-glucose 1-phosphate(2-) ⇌ beta-D-glucose 6-phosphate(2-)  (intracellular)
   KEGG R02728

Genes: BAB1_0316, MetaCyc_GJOQ_323_MONOMER, BAB1_0055, MetaCyc_GJOQ_57_MONOMER, BAB2_1010, BAB2_0070, MetaCyc_GJOQ_2313_MONOMER, BAB2_0692, MetaCyc_GJOQ_2944_MONOMER, BAB1_0112, MetaCyc_GJOQ_114_MONOMER, BAB1_1089